Organism: Ananas comosus
Source: MapMan bin assignment (PLAZA 5.0)

Genes assigned to this bin (2):
- Aco015048
- LOC109728271 (uncharacterized LOC109728271)

MapMan bin: Protein homeostasis > ubiquitin-proteasome system > ubiquitin-fold protein conjugation > ubiquitin conjugation (ubiquitylation) > ubiquitin-ligase E3 activities > RING-domain E3 ligase activities > RING-H2-class ligase activities > ubiquitin protein ligase (RFI2)
Identifier: 19.2.2.1.4.3.3.6
Parent bin: Protein homeostasis > ubiquitin-proteasome system > ubiquitin-fold protein conjugation > ubiquitin conjugation (ubiquitylation) > ubiquitin-ligase E3 activities > RING-domain E3 ligase activities > RING-H2-class ligase activities
